Alpha-ribazole biosynthesis in Lutibacter oricola

Class: Nucleoside biosynthesis. Proteins placed by automatic annotation (unreviewed entries).

Sub-pathway: alpha-ribazole from 5,6-dimethylbenzimidazole
Step 1 of 2: nicotinate-nucleotide--dimethylbenzimidazole phosphoribosyltransferase (EC 2.4.2.21). Genes: cobT (SAMN05444411_102379, A0A1H2X6A5)
  5,6-dimethylbenzimidazole + nicotinate beta-D-ribonucleotide = alpha-ribazole 5'-phosphate + nicotinate + H(+) [RHEA:11196]
